Pathway: ABC transporters - Chromobacterium rhizoryzae
KEGG pathway crz02010
Organism: Chromobacterium rhizoryzae (Prokaryotes > Bacteria > Betaproteobacteria > Chromobacterium)
Genes are placed on KEGG's reference pathway by orthology. The organism may not use every step.
Class: Environmental Information Processing > Membrane transport

Interactions and regulation (reference wiring, genes placed by orthology)
  Key: -> activation, -| inhibition, => induced expression, =| repressed expression, --- binding, -+- dissociation, ..> indirect effect, -/- lost interaction, ... state change.
  Sulfate/Thiosulfate is linked to the complex of cysA + cysW + cysT + D1345_01430 [cysP] (relation type not given)
  Orthophosphate is linked to the complex of pstB + pstA + pstC + pstS (relation type not given)
  L-Lysine/L-Arginine/L-Ornithine is linked to the complex of D1345_19650 [argT] + hisQ/D1345_11475 [hisQ] + hisM/D1345_11470 [hisM] + D1345_19635 [hisP] (relation type not given)
  Orthophosphoric monoester is linked to the complex of D1345_17185 [phnC] + phnE + D1345_17180 [phnD] (relation type not given)
  L-Histidine is linked to the complex of D1345_19635 [hisP] + hisQ/D1345_11475 [hisQ] + hisM/D1345_11470 [hisM] + D1345_11480 [hisJ] (relation type not given)
  Lipopolysaccharide is linked to the complex of D1345_23610 [wzt] + D1345_23615 [wzm] (relation type not given)
  Taurine is linked to the complex of D1345_00325 [tauB] + tauC + tauA (relation type not given)
  L-Glutamate/L-Aspartate is linked to the complex of D1345_01015 [gltL] + D1345_01005 [gltJ] + D1345_01010 [gltK] + D1345_01000 [gltI] (relation type not given)
  Spermidine/Putrescine is linked to the complex of D1345_02605 [potA] + D1345_02610 [potB] + D1345_02615 [potC] + D1345_18060 [potD]/D1345_01805 [potD]/D1345_02620 [potD] (relation type not given)
  Thiamine is linked to the complex of D1345_13195 [thiQ] + D1345_13200 [thiP] + D1345_13210 [thiB] (relation type not given)
  Fe3+ is linked to the complex of D1345_15450 [afuC]/D1345_14675 [afuC]/D1345_05045 [afuC] + D1345_15455 [afuB]/D1345_14670 [afuB]/D1345_05040 [afuB] + D1345_14680 [afuA]/D1345_15460 [afuA]/D1345_05035 [afuA] (relation type not given)
  Molybdate is linked to the complex of modB + modA (relation type not given)
  L-Cystine is linked to the complex of D1345_19300 [tcyB] + D1345_19305 [tcyA] (relation type not given)
  Lipoprotein is linked to the complex of lolD + D1345_10185 [lolC_E_F] (relation type not given)
  Putrescine is linked to the complex of D1345_12640 [potI] + potA + D1345_08965 [potF]/D1345_12650 [potF] + D1345_12645 [potH] (relation type not given)
  L-Arginine/L-Ornithine is linked to the complex of D1345_05415 [aotP] + D1345_05425 [aotQ] + D1345_05420 [aotM] + D1345_05430 [aotJ] (relation type not given)
  Lipopolysaccharide is linked to the complex of lptB + lptG + lptF (relation type not given)
  Maltose/Maltodextrin is linked to ugpC (relation type not given)
  Betaine/Choline/L-Proline is linked to the complex of D1345_07580 [proV] + D1345_07585 [proW] + D1345_07540 [proX]/D1345_07595 [proX] (relation type not given)
  Betaine/Choline/L-Proline is linked to the complex of D1345_11370 [opuA] + D1345_11375 [opuBD]/D1345_11385 [opuBD] + D1345_11380 [opuC] (relation type not given)
  Galactose oligosaccharide/Cyclomaltodextrin/Maltodextrin is linked to ugpC (relation type not given)
  L-Valine/L-Leucine/L-Isoleucine is linked to the complex of D1345_05570 [livF] + D1345_05565 [livG] + D1345_05560 [livM] + D1345_05555 [livH] + D1345_06025 [livK] group (D1345_06025 [livK], D1345_09875 [livK], D1345_13275 [livK], D1345_13285 [livK]) (relation type not given)
  Mannitol/D-Sorbitol is linked to the complex of ugpC + D1345_14615 [smoG] + D1345_14610 [smoF] + D1345_14605 [smoE] (relation type not given)
  D-Methionine is linked to the complex of D1345_09815 [metN]/D1345_02310 [metN] + D1345_09820 [metI]/D1345_02315 [metI] + D1345_09825 [metQ]/D1345_02320 [metQ] (relation type not given)
  Urea is linked to the complex of urtE + urtD + urtC + urtB + urtA (relation type not given)
  Oligopeptide is linked to the complex of oppF + D1345_20670 [oppD] + D1345_20675 [oppC] + oppB + D1345_20685 [oppA] (relation type not given)
  Dipeptide/Heme/5-Aminolevulinate is linked to the complex of D1345_17590 [dppF] + D1345_17595 [dppD] + D1345_17600 [dppC] + D1345_17605 [dppB] + D1345_11855 [dppA] group (D1345_11855 [dppA], D1345_11430 [dppA], D1345_05015 [dppA], D1345_17610 [dppA]) (relation type not given)
  alpha,alpha-Trehalose/Maltose is linked to ugpC (relation type not given)
  Chitobiose is linked to the complex of D1345_12890 [chiG]/D1345_22620 [chiG] + D1345_12885 [chiF]/D1345_22615 [chiF] + D1345_12880 [chiE]/D1345_22610 [chiE] (relation type not given)
  Phospholipid is linked to the complex of D1345_21500 [mlaF] + mlaE + D1345_21515 [mlaC] + mlaD + D1345_21520 [mlaB] (relation type not given)
  Adenosine/Inosine/Uridine is linked to the complex of D1345_08525 [bmpA]/D1345_11935 [bmpA] + D1345_08540 [nupC] + D1345_08530 [nupA] + D1345_08535 [nupB] (relation type not given)
  AI-2/D-Ribose/D-Xylose is linked to the complex of D1345_13015 [rbsA] + rbsC + rbsB/D1345_12760 [rbsB]/D1345_22310 [rbsB] (relation type not given)
  Xylitol is linked to the complex of D1345_15040 [xltA] + D1345_15035 [xltB] + D1345_15030 [xltC] (relation type not given)

Genes
  D1345_01430: sulfate ABC transporter substrate-binding protein [K02048]
  D1345_22320: sulfate ABC transporter substrate-binding protein [K23163]
  cysT (D1345_01435): sulfate ABC transporter permease subunit CysT [K02046]
  cysW (D1345_01440): sulfate ABC transporter permease subunit CysW [K02047]
  cysA (D1345_01445): sulfate ABC transporter ATP-binding protein [K02045; EC 7.3.2.3]
  tauA (D1345_00320): taurine ABC transporter substrate-binding protein [K15551]
  tauC (D1345_00330): taurine ABC transporter permease TauC [K15552]
  D1345_00325: ATP-binding cassette domain-containing protein [K10831; EC 7.6.2.7]
  modA (D1345_14985): molybdate ABC transporter substrate-binding protein [K02020]
  modA (D1345_03390): molybdate ABC transporter substrate-binding protein [K02020]
  modB (D1345_03385): molybdate ABC transporter permease subunit [K02018]
  D1345_14680: putative 2-aminoethylphosphonate ABC transporter substrate-binding protein [K02012]
  D1345_15460: extracellular solute-binding protein [K02012]
  D1345_05035: ABC transporter substrate-binding protein [K02012]
  D1345_15455: iron ABC transporter permease [K02011]
  D1345_14670: putative 2-aminoethylphosphonate ABC transporter permease subunit [K02011]
  D1345_05040: iron ABC transporter permease [K02011]
  D1345_15450: ABC transporter ATP-binding protein [K02010; EC 7.2.2.7]
  D1345_14675: putative 2-aminoethylphosphonate ABC transporter ATP-binding protein [K02010; EC 7.2.2.7]
  D1345_05045: ABC transporter ATP-binding protein [K02010; EC 7.2.2.7]
  D1345_13210: thiamine ABC transporter substrate-binding protein [K02064]
  D1345_13200: iron ABC transporter permease [K02063]
  D1345_13195: ABC transporter ATP-binding protein [K02062; EC 7.6.2.15]
  D1345_18060: spermidine/putrescine ABC transporter substrate-binding protein [K11069]
  D1345_01805: spermidine/putrescine ABC transporter substrate-binding protein [K11069]
  D1345_02620: spermidine/putrescine ABC transporter substrate-binding protein [K11069]
  D1345_02615: ABC transporter permease [K11070]
  D1345_02610: ABC transporter permease [K11071]
  D1345_02605: ABC transporter ATP-binding protein [K11072; EC 7.6.2.11]
  D1345_08965: polyamine ABC transporter substrate-binding protein [K11073]
  D1345_12650: polyamine ABC transporter substrate-binding protein [K11073]
  D1345_12640: ABC transporter permease subunit [K11074]
  D1345_12645: ABC transporter permease subunit [K11075]
  potA (D1345_05295): polyamine ABC transporter ATP-binding protein [K11076; EC 7.6.2.16]
  D1345_07540: glycine betaine ABC transporter substrate-binding protein [K02002]
  D1345_07595: choline ABC transporter substrate-binding protein [K02002]
  D1345_07585: proline/glycine betaine ABC transporter permease [K02001]
  D1345_07580: glycine betaine/L-proline ABC transporter ATP-binding protein [K02000; EC 7.6.2.9]
  D1345_11380: glycine betaine ABC transporter substrate-binding protein [K05845]
  D1345_11375: ABC transporter permease [K05846]
  D1345_11385: ABC transporter permease [K05846]
  D1345_11370: ATP-binding cassette domain-containing protein [K05847; EC 7.6.2.9]
  ugpC (D1345_14625): sn-glycerol-3-phosphate ABC transporter ATP-binding protein UgpC [K10111; EC 7.5.2.-]
  ugpC (D1345_22630): sn-glycerol-3-phosphate ABC transporter ATP-binding protein UgpC [K10111; EC 7.5.2.-]
  D1345_14605: sugar ABC transporter substrate-binding protein [K10227]
  D1345_14610: sugar ABC transporter permease [K10228]
  D1345_14615: carbohydrate ABC transporter permease [K10229]
  D1345_12880: extracellular solute-binding protein [K17244]
  D1345_22610: extracellular solute-binding protein [K17244]
  D1345_12885: sugar ABC transporter permease [K17245]
  D1345_22615: sugar ABC transporter permease [K17245]
  D1345_12890: carbohydrate ABC transporter permease [K17246]
  D1345_22620: carbohydrate ABC transporter permease [K17246]
  D1345_21515: ABC transporter substrate-binding protein [K07323]
  mlaD (D1345_21510): outer membrane lipid asymmetry maintenance protein MlaD [K02067]
  mlaE (D1345_21505): lipid asymmetry maintenance ABC transporter permease subunit MlaE [K02066]
  D1345_21520: STAS domain-containing protein [K07122]
  D1345_21500: ABC transporter ATP-binding protein [K02065]
  D1345_08525: BMP family ABC transporter substrate-binding protein [K07335]
  D1345_11935: BMP family ABC transporter substrate-binding protein [K07335]
  D1345_08535: ABC transporter permease [K23535]
  D1345_08540: ABC transporter permease [K23536]
  D1345_08530: ABC transporter ATP-binding protein [K23537]
  D1345_12760: sugar ABC transporter substrate-binding protein [K10439]
  rbsB (D1345_13005): ribose ABC transporter substrate-binding protein RbsB [K10439]
  D1345_22310: ABC transporter [K10439]
  rbsC (D1345_13010): ribose ABC transporter permease [K10440]
  D1345_13015: sugar ABC transporter ATP-binding protein [K10441; EC 7.5.2.7]
  D1345_13020: D-ribose pyranase [K06726; EC 5.4.99.62]
  D1345_15030: sugar ABC transporter substrate-binding protein [K17205]
  D1345_15035: ABC transporter permease [K17206]
  D1345_15040: sugar ABC transporter ATP-binding protein [K17207]
  pstS (D1345_18000): phosphate ABC transporter substrate-binding protein PstS [K02040]
  pstC (D1345_18005): phosphate ABC transporter permease subunit PstC [K02037]
  pstA (D1345_18010): phosphate ABC transporter permease PstA [K02038]
  pstB (D1345_18015): phosphate ABC transporter ATP-binding protein PstB [K02036; EC 7.3.2.1]
  D1345_17180: putative selenate ABC transporter substrate-binding protein [K02044]
  phnE (D1345_17190): phosphonate ABC transporter, permease protein PhnE [K02042]
  D1345_17185: ATP-binding cassette domain-containing protein [K02041; EC 7.3.2.2]
  D1345_19650: ABC transporter substrate-binding protein [K10013]
  D1345_11470: ABC transporter permease subunit [K10015]
  hisM (D1345_19640): histidine ABC transporter permease HisM [K10015]
  hisQ (D1345_19645): histidine ABC transporter permease HisQ [K10016]
  D1345_11475: ABC transporter permease subunit [K10016]
  D1345_19635: ATP-binding cassette domain-containing protein [K10017; EC 7.4.2.1]
  D1345_11480: ABC transporter substrate-binding protein [K10014]
  D1345_01000: glutamate/aspartate ABC transporter substrate-binding protein [K10001]
  D1345_01010: ABC transporter permease subunit [K10002]
  D1345_01005: amino acid ABC transporter permease [K10003]
  D1345_01015: amino acid ABC transporter ATP-binding protein [K10004; EC 7.4.2.1]
  D1345_19305: cystine ABC transporter substrate-binding protein [K02424]
  D1345_19300: amino acid ABC transporter permease [K10009]
  D1345_05430: ABC transporter substrate-binding protein [K10022]
  D1345_05420: ABC transporter permease [K10023]
  D1345_05425: ABC transporter permease [K10024]
  D1345_05415: ATP-binding cassette domain-containing protein [K10025; EC 7.4.2.1]
  D1345_06025: branched-chain amino acid ABC transporter substrate-binding protein [K01999]
  D1345_09875: branched-chain amino acid ABC transporter substrate-binding protein [K01999]
  D1345_13275: branched-chain amino acid ABC transporter substrate-binding protein [K01999]
  D1345_13285: branched-chain amino acid ABC transporter substrate-binding protein [K01999]
  D1345_05555: branched-chain amino acid ABC transporter permease [K01997]
  D1345_05560: ABC transporter ATP-binding protein [K01998]
  D1345_05565: ABC transporter ATP-binding protein [K01995]
  D1345_05570: ABC transporter ATP-binding protein [K01996]
  D1345_09825: hypothetical protein [K02073]
  D1345_02320: ABC transporter substrate-binding protein [K02073]
  D1345_09820: ABC transporter permease [K02072]
  D1345_02315: ABC transporter permease [K02072]
  D1345_09815: methionine ABC transporter ATP-binding protein [K02071]
  D1345_02310: ATP-binding cassette domain-containing protein [K02071]
  urtA (D1345_08880): urea ABC transporter substrate-binding protein [K11959]
  urtB (D1345_08885): urea ABC transporter permease subunit UrtB [K11960]
  urtC (D1345_08890): urea ABC transporter permease subunit UrtC [K11961]
  urtD (D1345_08895): urea ABC transporter ATP-binding protein UrtD [K11962]
  urtE (D1345_08900): urea ABC transporter ATP-binding subunit UrtE [K11963]
  D1345_20685: peptide ABC transporter substrate-binding protein [K15580]
  oppB (D1345_20680): oligopeptide ABC transporter permease OppB [K15581]
  D1345_20675: ABC transporter permease subunit [K15582]
  D1345_20670: ABC transporter ATP-binding protein [K15583]
  oppF (D1345_20665): oligopeptide ABC transporter ATP-binding protein OppF [K10823]
  D1345_11855: ABC transporter substrate-binding protein [K12368]
  D1345_11430: ABC transporter substrate-binding protein [K12368]
  D1345_05015: ABC transporter substrate-binding protein [K12368]
  D1345_17610: ABC transporter substrate-binding protein [K12368]
  D1345_17605: ABC transporter permease subunit [K12369]
  D1345_17600: ABC transporter permease subunit [K12370]
  D1345_17595: ATP-binding cassette domain-containing protein [K12371]
  D1345_17590: ABC transporter ATP-binding protein [K12372]
  D1345_23615: ABC transporter [K09690]
  D1345_23610: ATP-binding cassette domain-containing protein [K09691; EC 7.5.2.14]
  D1345_10185: lipoprotein-releasing ABC transporter permease subunit [K09808]
  lolD (D1345_10190): lipoprotein-releasing ABC transporter ATP-binding protein LolD [K09810; EC 7.6.2.-]
  lptF (D1345_08150): LPS export ABC transporter permease LptF [K07091]
  lptG (D1345_08145): LPS export ABC transporter permease LptG [K11720]
  lptB (D1345_04320): LPS export ABC transporter ATP-binding protein [K06861; EC 7.5.2.5]
  D1345_01850: ABC transporter permease [K09811]
  ftsE (D1345_01855): cell division ATP-binding protein FtsE [K09812]
  D1345_00085: ABC transporter ATP-binding protein [K14698; EC 7.-.-.-]
  D1345_00090: ABC transporter ATP-binding protein [K14699; EC 7.-.-.-]
  msbA (D1345_19835): lipid A export permease/ATP-binding protein MsbA [K11085; EC 7.5.2.6]
  D1345_20970: ATP-binding cassette domain-containing protein [K18889]
  D1345_20975: ATP-binding cassette domain-containing protein [K18890]
  D1345_13240: type I secretion system permease/ATPase [K11004]
  D1345_09715: ABC transporter ATP-binding protein/permease [K24821]
  D1345_19395: ABC transporter ATP-binding protein [K18893]
  D1345_13260: MacB family efflux pump subunit [K05685; EC 7.6.2.-]
